Organism: Gomphillus americanus. Proteins placed by automatic annotation (unreviewed entries).

Sub-pathway: dimethylallyl diphosphate from isopentenyl diphosphate
Step 1 of 1: isopentenyl-diphosphate Delta-isomerase (EC 5.3.3.2). Genes: IDI1 (GOMPHAMPRED_000210, A0A8H3EDW1)
  isopentenyl diphosphate = dimethylallyl diphosphate [RHEA:23284]

Pathway: dimethylallyl diphosphate biosynthesis (isoprenoid biosynthesis) in Gomphillus americanus.
